# inflammatory response pathway

Organism: Pan paniscus
Source: Rat Genome Database Pathway Ontology annotations
Evidence codes: ISO sequence orthology

Inflammation is the cellular response of the innate immune system to infection or injury. Sensing of infection by pattern recognition receptors triggers signaling cascades leading to the expression of mediator genes such as the pro-inflammatory cytokines.

Genes annotated directly (5):
- EDN1 (endothelin 1): ISO PMID:20409845
- MAPK8 (mitogen-activated protein kinase 8): ISO PMID:11435459
- A2M (alpha-2-macroglobulin): ISO PMID:11498265
- EDNRB (endothelin receptor type B): ISO PMID:20409845
- EDNRA (endothelin receptor type A): ISO PMID:20409845

Further genes annotated to more specific terms (147):
TLR5, IL1B, TNFAIP3, PRKCD, TLR7, PELI2, MAP3K1, MYD88, CASP8, HSP90B1, TOLLIP, HCK, TNFSF11, RFFL, TXN, PIK3CA, FADD, MAPK11, MAP3K7, NLRP1, RAC1, SOCS3, BAG4, IL1A, ERC1,
SOS1, RIPK1, STAT1, SOS2, JUN, IRAK4, NSMAF, TRADD, TICAM1, BIRC3, MCL1, IKBKG, MAP4K4, PTGS2, IRF1, CASP5, TLR2, TRAF2, MAP2K6, IRF3, BIRC2, PIAS1, JUNB, TBK1, LY96,
IRAK1, GAB2, CAV1, TLR8, MAP4K5, MITF, SIGIRR, TAB1, MAP4K2, RBCK1, SHARPIN, IRAK2, STAT3, TLR4, IL6R, TAB3, TNIK, AIM2, HMGB1, PELI1, TAX1BP1, FOS, TLR6, MAP3K5, MAPK14,
ADAM17, UNC93B1, TLR3, MADD, SQSTM1, IKBKB, TNFRSF1B, NFKB1, CASP1, RELA, NRK, LBP, CHUK, IRAK3, CD14, FGG, TIMP1, AKT1, RNF31, MYC, ICAM1, SMPD2, VAV1, CEBPD, NLRP3,
PRKCI, UBE2V1, TICAM2, MAP2K7, MAP2K4, PTPN11, RNF11, JAK1, TRAF5, PRKCZ, CRP, TNFRSF1A, CYLD, PIK3R1, JAK2, MAP4K3, IL6ST, PIAS3, CARD8, PELI3, TIRAP, IL1R2, FOXO1, ADAM10, NOD2,
RACK1, AGER, MAP3K3, CEBPB, TLR1, GRB2, GAB1, IL1RN, ITCH, LMO4, TYK2, PYCARD, TNF, UBE2N, TRAF6, IL1R1, SMPD1, TAB2, TRAF1, TRAF3, IL6, IL1RAP

Identifier: PW:0000024
Parent terms: part of innate immune response pathway
Child terms with annotated genes: pattern recognition receptor mediated signaling pathway (33); pro-inflammatory cytokine mediated pathway (131); receptor for advanced glycation end-products signaling pathway (1)
